Organism: Maioricimonas rarisocia Mal4, genome GCF_007747795.1 (Planctomycetota); 7 of 9 orthologous groups of one pathway present.

- NadB, Aspartate oxidase (COG0029; EC 1.4.3.16): Mal4_RS28595 (WP_145373074.1, 547 aa)
  L-aspartate + O2 = iminosuccinate + H2O2
- NadA, Quinolinate synthase (COG0379; EC 2.5.1.72): Mal4_RS12540 (WP_231746784.1, 360 aa)
  iminosuccinate + dihydroxyacetone phosphate = quinolinate + phosphate + 2 H2O + H(+)
- NadC, Nicotinate-nucleotide pyrophosphorylase (COG0157; EC 2.4.2.19): Mal4_RS00955 (WP_231746679.1, 295 aa)
  nicotinate beta-D-ribonucleotide + CO2 + diphosphate = quinolinate + 5-phospho-alpha-D-ribose 1-diphosphate + 2 H(+)
- PncB, Nicotinate phosphoribosyltransferase (COG1488; EC 6.3.4.21): Mal4_RS12335 (WP_145369530.1, 453 aa)
  5-phospho-alpha-D-ribose 1-diphosphate + nicotinate + ATP + H2O = nicotinate beta-D-ribonucleotide + ADP + phosphate + diphosphate
- NadD, Nicotinate mononucleotide adenylyltransferase (COG1057; EC 2.7.7.18): Mal4_RS07845 (WP_145368094.1, 199 aa)
  nicotinate beta-D-ribonucleotide + ATP + H(+) = deamido-NAD(+) + diphosphate
- NadE, NAD+ synthase (COG0171; EC 6.3.1.5): Mal4_RS20660 (WP_145371042.1, 554 aa)
  deamido-NAD(+) + NH4(+) + ATP = AMP + diphosphate + NAD(+) + H(+)
- PncC, Nicotinamide mononucleotide deamidase (COG1546; EC 3.5.1.42): Mal4_RS21330 (WP_145371167.1, 418 aa), Mal4_RS25850 (WP_145372206.1, 191 aa)
  beta-nicotinamide D-ribonucleotide + H2O = nicotinate beta-D-ribonucleotide + NH4(+)
Not found in this genome: NadR (COG1056), NadR3 (COG3172)

Pathway or system: NAD biosynthesis.
